Pathway: Folate biosynthesis - Pectobacterium colocasium
KEGG pathway pcoa00790
Organism: Pectobacterium colocasium (Prokaryotes > Bacteria > Enterobacteria > Pectobacterium)
Projected from a reference pathway through KEGG orthologs, so not all of it need apply to this organism.
Only part of this genome's gene assignments is listed here.
Class: Metabolism > Metabolism of cofactors and vitamins

Reactions
- 7,8-Dihydroneopterin => 6-(Hydroxymethyl)-7,8-dihydropterin. 7,8-Dihydroneopterin <=> Glycolaldehyde + 6-(Hydroxymethyl)-7,8-dihydropterin (R03504, EC 4.1.2.25). Catalysed by 7,8-dihydroneopterin aldolase/epimerase/oxygenase: folB (PJ912_07420).
- 6-(Hydroxymethyl)-7,8-dihydropterin => 6-Hydroxymethyl-7,8-dihydropterin diphosphate. ATP + 6-(Hydroxymethyl)-7,8-dihydropterin <=> AMP + 6-Hydroxymethyl-7,8-dihydropterin diphosphate (R03503, EC 2.7.6.3). Catalysed by 2-amino-4-hydroxy-6-hydroxymethyldihydropteridine diphosphokinase: folK (PJ912_05875).
- Dihydrofolate <=> Tetrahydrofolate. Tetrahydrofolate + NAD+ <=> Dihydrofolate + NADH + H+ (R00936, EC 1.5.1.3). Catalysed by dihydromonapterin reductase / dihydrofolate reductase: folM (PJ912_01280).
- Dihydrofolate <=> Tetrahydrofolate. Tetrahydrofolate + NADP+ <=> Dihydrofolate + NADPH + H+ (R00939, EC 1.5.1.3). Catalysed by dihydromonapterin reductase / dihydrofolate reductase: folM.
- GTP => 2,5-Diamino-6-(5-phospho-D-ribosylamino)pyrimidin-4(3H)-one. GTP + 4 H2O <=> Formate + 2,5-Diamino-6-(5-phospho-D-ribosylamino)pyrimidin-4(3H)-one + 2 Orthophosphate (R00425, EC 3.5.4.25). Catalysed by GTP cyclohydrolase II: ribA (PJ912_01820).
- 6-Carboxy-5,6,7,8-tetrahydropterin => 7-Carboxy-7-carbaguanine. 6-Carboxy-5,6,7,8-tetrahydropterin <=> 7-Carboxy-7-carbaguanine + Ammonia (R10002, EC 4.3.99.3). Catalysed by 7-carboxy-7-deazaguanine synthase: queE (PJ912_07215).
- 7-Carboxy-7-carbaguanine => 7-Cyano-7-carbaguanine. 2 ATP + Ammonia + 7-Carboxy-7-carbaguanine <=> 2 AMP + 2 Diphosphate + 7-Cyano-7-carbaguanine (R09978, EC 6.3.4.20). Catalysed by 7-cyano-7-deazaguanine synthase: queC (PJ912_19965).
- (8S)-3',8-Cyclo-7,8-dihydroguanosine 5'-triphosphate => Precursor Z. (8S)-3',8-Cyclo-7,8-dihydroguanosine 5'-triphosphate + H2O <=> Precursor Z + Diphosphate (R11372, EC 4.6.1.17). Catalysed by cyclic pyranopterin monophosphate synthase: moaC (PJ912_22860).
- Precursor Z => Molybdopterin. Precursor Z + 2 Thiocarboxy-[sulfur-carrier protein] <=> Molybdopterin + 2 Sulfur-carrier protein (R09395, EC 2.8.1.12). Catalysed by molybdopterin synthase catalytic subunit: moaE (PJ912_22870).
- Molybdopterin => Adenylated molybdopterin. ATP + Molybdopterin <=> Diphosphate + Adenylated molybdopterin (R09726, EC 2.7.7.75). Catalysed by molybdopterin adenylyltransferase: mog (PJ912_08780).
- 7,8-Dihydroneopterin 3'-triphosphate <=> 7,8-Dihydromonapterin 3'-triphosphate (R11082, EC 5.1.99.7). Catalysed by D-erythro-7,8-dihydroneopterin triphosphate epimerase: folX (PJ912_04080).
- 7,8-Dihydroneopterin => 7,8-Dihydroxanthopterin. 7,8-Dihydroneopterin + Oxygen <=> 7,8-Dihydroxanthopterin + Formate + Glycolaldehyde (R11037, EC 1.13.11.81). Catalysed by 7,8-dihydroneopterin aldolase/epimerase/oxygenase: folB.
- 7,8-Dihydroneopterin <=> 7,8-Dihydromonapterin (R11073, EC 5.1.99.8). Catalysed by 7,8-dihydroneopterin aldolase/epimerase/oxygenase: folB.
- 7,8-Dihydromonapterin => 5,6,7,8-Tetrahydromonapterin. 5,6,7,8-Tetrahydromonapterin + NADP+ <=> 7,8-Dihydromonapterin + NADPH + H+ (R11019, EC 1.5.1.50). Catalysed by dihydromonapterin reductase / dihydrofolate reductase: folM.
- Molybdoenzyme molybdenum cofactor => Guanylyl molybdenum cofactor. Molybdoenzyme molybdenum cofactor + GTP <=> Guanylyl molybdenum cofactor + Diphosphate (R11581, EC 2.7.7.77). Catalysed by molybdenum cofactor guanylyltransferase: mobA (PJ912_12925).
- Chorismate => 4-Amino-4-deoxychorismate. Chorismate + L-Glutamine <=> 4-Amino-4-deoxychorismate + L-Glutamate (R01716, EC 2.6.1.85). Catalysed by para-aminobenzoate synthetase component II: PJ912_10265.
- 4-Amino-4-deoxychorismate => 4-Aminobenzoate. 4-Amino-4-deoxychorismate <=> 4-Aminobenzoate + Pyruvate (R05553, EC 4.1.3.38). Catalysed by 4-amino-4-deoxychorismate lyase: pabC (PJ912_02575).
